S-adenosyl-L-methionine biosynthesis in Shinella zoogloeoides

Class: Amino-acid biosynthesis. Proteins placed by automatic annotation (unreviewed entries).

Other members. Genes: GR156_12960 (A0A6N8TF10)
